Organism: Methanolobus halotolerans. Proteins placed by automatic annotation (unreviewed entries).

Sub-pathway: methane from methyl-coenzyme M
Step 1 of 1: coenzyme-B sulfoethylthiotransferase (EC 2.8.4.1). Genes: mcrA (CUN85_01075, A0A4E0Q940), mcrB (CUN85_01055, A0A4E0QDM9), mcrG (CUN85_01070, A0A4E0R287)
  coenzyme B + methyl-coenzyme M = coenzyme M-coenzyme B heterodisulfide + methane [RHEA:12532]

Pathway: methyl-coenzyme M reduction (one-carbon metabolism) in Methanolobus halotolerans.
